L-leucine degradation in Sugiyamaella lignohabitans

Class: Amino-acid degradation. Proteins placed by automatic annotation (unreviewed entries).

Sub-pathway: (S)-3-hydroxy-3-methylglutaryl-CoA from 3-isovaleryl-CoA
Step 2 of 3: methylcrotonoyl-CoA carboxylase (EC 6.4.1.4). Genes: AWJ20_3826 (A0A167BZS5)
  3-methylbut-2-enoyl-CoA + hydrogencarbonate + ATP = 3-methyl-(2E)-glutaconyl-CoA + ADP + phosphate + H(+) [RHEA:13589]
